Cadherin signaling - Microtus oregoni (creeping vole)
KEGG pathway morg04519
Organism: Microtus oregoni (creeping vole) (Eukaryotes > Animals > Mammals > Rodents)
The steps and any description are KEGG's general ones. This genome's genes are matched to them by orthology.

Interactions and regulation (reference wiring, genes placed by orthology):
- The complex of Wasf1 + Abi2 + Brk1 + Nckap1/Nckap1l + Cyfip1/Cyfip2 activates Arpc5 group (Arpc5, Arpc5l, Arpc4, Arpc3, Arpc1b, Arpc1a, Actr3b, Actr3, Actr2, Arpc2).
- Arpc5 group activates 121432295 [ACTB_G1] group (121432295 [ACTB_G1], 121444092 [ACTB_G1], 121444606 [ACTB_G1], 121445957 [ACTB_G1], 121464249 [ACTB_G1], 121464845 [ACTB_G1], 121465257 [ACTB_G1]).
- Wnt16 group (Wnt16, Wnt4, Wnt1, Wnt2b, Wnt2, Wnt3, Wnt3a, Wnt5b, Wnt5a, Wnt6, Wnt7b, Wnt7a, Wnt8b, Wnt10b, Wnt10a, Wnt9b, Wnt9a, 121442954 [WNT8], 121453656 [WNT8], 121450881 [WNT11], 121459039 [WNT11]) activates the complex of Lrp6/Lrp5 + Fzd9 group (Fzd9, Fzd10, Fzd2, Fzd5, Fzd8, Fzd3, Fzd4, Fzd6, 121434768 [FZD1_7], 121445141 [FZD1_7], 121458637 [FZD1_7], 121458999 [FZD1_7]).
- The complex of Lrp6/Lrp5 + Fzd9 group activates Dvl2 group (Dvl2, Dvl3, 121443553 [DVL], 121448306 [DVL]).
- Dvl2 group inhibits the complex of Gsk3b + Axin1/Axin2 + Apc2/121443013 [APC]/121453526 [APC].
- Cdh3 group (Cdh3, Cdh4, Cdh5, Cdh6, Cdh7, Cdh8, Cdh9, Cdh10, Cdh11, Cdh12, Cdh13, Cdh15, Cdh16, Cdh17, Cdh18, Cdh20, Cdh19, Cdh26, Cdh23, Cdh24, Cdh22, Cdh1, 121443161 [CDH2], 121453363 [CDH2]) dissociates from Ctnnd1/Ctnnd2 and Ctnnb1.
- Ctnnd1/Ctnnd2 activates Vav3/Vav1/Vav2.
- Ctnnd1/Ctnnd2 inhibits Rhoa/121439342 [RHOA].
- Vav3/Vav1/Vav2 activates Cdc42 and Rac1 group (Rac1, Rac2, 121444055 [RAC3], 121444624 [RAC3]).
- Rhoa/121439342 [RHOA] activates 121443343 [ROCK1] group (121443343 [ROCK1], 121453250 [ROCK1], 121432519 [ROCK2], 121438936 [ROCK2]).
- 121443343 [ROCK1] group indirectly activates Chuk group (Chuk, Ikbkb, 121437198 [IKBKG], 121440264 [IKBKG]).
- Chuk group phosphorylates Nfkbia.
- Nfkbia dissociates from the complex of Nfkb1 + Rela.
- Ctnnb1 indirectly activates Ctnnb1.
- Ctnnb1 dissociates from Ctnna3 group (Ctnna3, Ctnna2, 121442927 [CTNNA], 121453178 [CTNNA]).
- Ctnnb1 activates the complex of Lef1 group (Lef1, Tcf7, Tcf7l2, Tcf7l1) + Crebbp/121461086 [EP300].
- Ctnna3 group inhibits Chuk group.
- Gsk3b inhibits Ctnnb1 by phosphorylation.
- The complex of 121442945 [PCDHA] group (121442945 [PCDHA], 121442946 [PCDHA], 121442948 [PCDHA], 121442981 [PCDHA], 121442983 [PCDHA], 121453417 [PCDHA], 121453424 [PCDHA], 121453532 [PCDHA], 121453533 [PCDHA]) + 121442929 [PCDHB] group (121442929 [PCDHB], 121442959 [PCDHB], 121442984 [PCDHB], 121442985 [PCDHB], 121442986 [PCDHB], 121442987 [PCDHB], 121442988 [PCDHB], 121442989 [PCDHB], 121442990 [PCDHB], 121442991 [PCDHB], 121442992 [PCDHB], 121442994 [PCDHB], 121442995 [PCDHB], 121442996 [PCDHB], 121442997 [PCDHB], 121442998 [PCDHB], 121442999 [PCDHB], 121443000 [PCDHB], 121443001 [PCDHB], 121443021 [PCDHB], 121443030 [PCDHB], 121453422 [PCDHB], 121453425 [PCDHB], 121453426 [PCDHB], 121453427 [PCDHB], 121453429 [PCDHB], 121453430 [PCDHB], 121453431 [PCDHB], 121453432 [PCDHB], 121453433 [PCDHB], 121453434 [PCDHB], 121453435 [PCDHB], 121453436 [PCDHB], 121453437 [PCDHB], 121453438 [PCDHB], 121453440 [PCDHB], 121453441 [PCDHB], 121453442 [PCDHB], 121453443 [PCDHB], 121453531 [PCDHB]) + 121442930 [PCDHGA] group (121442930 [PCDHGA], 121442931 [PCDHGA], 121442932 [PCDHGA], 121442961 [PCDHGA], 121442963 [PCDHGA], 121442965 [PCDHGA], 121442966 [PCDHGA], 121442967 [PCDHGA], 121442970 [PCDHGA], 121442972 [PCDHGA], 121443018 [PCDHGA], 121443040 [PCDHGA], 121453423 [PCDHGA], 121453419 [PCDHGC], 121442949 [PCDHGB], 121442950 [PCDHGB], 121442962 [PCDHGB], 121442964 [PCDHGB], 121442969 [PCDHGB], 121442971 [PCDHGB], 121442973 [PCDHGB]) inhibits Ptk2b and Ptk2.
- Ptk2b inhibits Rac1 group.
- Ptk2b inhibits Gsk3b by phosphorylation.
- Rac1 group activates Wasf1.
- 121453419 [PCDHGC] indirectly activates Axin1/Axin2.
- Axin1/Axin2 activates the complex of Gsk3b + Apc2/121443013 [APC]/121453526 [APC] + Csnk1a1/121445287 [CSNK1A].
- 121442930 [PCDHGA] group inhibits Ctnnb1.
- 121442323 [PPP1R1B]/121456970 [PPP1R1B] inhibits Ppp1cb/Ppp1cc/Ppp1ca.
- Cdh3 group binds Ctnnb1, Jup and Ctnnd1/Ctnnd2.
- Cdh3 group activates Egfr/121442379 [ERBB2]/121456320 [ERBB2], Fgfr1, Met, Flt4/Kdr, Igf1r and Pdgfra/Pdgfrb/121445248 [PDGFRB].
- Ctnnd1/Ctnnd2 activates Arhgap35.
- Arhgap35 inhibits Rhoa/121439342 [RHOA].
- Jup binds Ctnna3 group.
- Ctnna3 group binds Ajuba/Wtip/Limd1, 121432295 [ACTB_G1] group and Fmn1 group (Fmn1, Afdn, Lima1, Tjp1, Vcl, Actn4, Actn1).
- Ctnna3 group activates the complex of Wwc1 + 121436439 [NF2].
- Ajuba/Wtip/Limd1 indirectly activates the complex of Tead3 group (Tead3, Tead4, Tead2, Tead1) + Yap1/Wwtr1.
- Ajuba/Wtip/Limd1 inhibits the complex of Lats2/Lats1 + Mob1a/Mob1b.
- The complex of Lats2/Lats1 + Mob1a/Mob1b inhibits the complex of Tead3 group + Yap1/Wwtr1 by phosphorylation.
- Fmn1 group binds 121432295 [ACTB_G1] group.
- Ctnnb1 binds Ctnna3 group.
- Wwc1 activates the complex of Lats2/Lats1 + Mob1a/Mob1b.
- 121436439 [NF2] activates the complex of Sav1 + Stk3.
- The complex of Sav1 + Stk3 activates Lats2/Lats1 by phosphorylation.
- Pcdh1 group (Pcdh1, Pcdh7, Pcdh9, Pcdh20, 121440456 [PCDHD1]) inhibits Ppp1cb/Ppp1cc/Ppp1ca and Ctnnb1.
- Pcdh18 group (Pcdh18, Pcdh10, Pcdh12, Pcdh17, Pcdh8, 121436870 [PCDH12_17_18], 121437173 [PCDH12_17_18], 121445338 [PCDH12_17_18]) indirectly activates the complex of Gsk3b + Apc2/121443013 [APC]/121453526 [APC] + Csnk1a1/121445287 [CSNK1A].
- Pcdh18 group activates Taok3/Taok1/Taok2.
- Pcdh18 group binds Cdh11/121443161 [CDH2]/121453363 [CDH2].
- Taok3/Taok1/Taok2 activates Map2k3 by phosphorylation.
- Map2k3 activates Mapk14 group (Mapk14, Mapk13, Mapk12, Mapk11) by phosphorylation.
- Mapk14 group activates the complex of 121443161 [CDH2]/121453363 [CDH2] + Pcdh18 group + Taok3/Taok1/Taok2.
- Egfr/121442379 [ERBB2]/121456320 [ERBB2] indirectly activates Rras2 group (Rras2, Mras, Hras, Kras, Nras, Rras).
- Rras2 group activates Raf1.
- Raf1 activates Map2k1/Map2k2 by phosphorylation.
- Map2k1/Map2k2 activates Mapk3/Mapk1 by phosphorylation.
- Pcdh18 group binds 121443161 [CDH2]/121453363 [CDH2] and the complex of Wasf1 + Abi2 + Brk1 + Nckap1/Nckap1l + Cyfip1/Cyfip2.
- The complex of Wasf1 + Abi2 + Brk1 + Nckap1/Nckap1l + Cyfip1/Cyfip2 activates Arpc5 group.
- 121432295 [ACTB_G1] group indirectly activates 121443161 [CDH2]/121453363 [CDH2] and Gabra3 group (Gabra3, Gabra5, Gabra4, Gabra2, Gabra1, Gabra6, Gabrb3, Gabrb1, Gabrb2, Gabrg3, Gabrg1, Gabrg2, Gabrp, 121458405 [GABRR], 121440443 [GABRA], 121440235 [GABRE], 121440466 [GABRE]).
- Pcdh18 group binds Gabra3 group.
- 121441877 [DSG1]/121453552 [DSG1] binds Erbin.
- Erbin inhibits Shoc2.
- Shoc2 activates Rras2 group.
- 121441846 [DSG3]/121453650 [DSG3] binds Pkp1.
- Pkp1 inhibits the complex of Ywhaq group (Ywhaq, Ywhaz, Ywhab, Ywhae, Ywhag, 121438922 [YWHAB_Q_Z], 121444564 [YWHAE], 121436550 [YWHAG_H], 121459740 [YWHAG_H]) + Yap1/Wwtr1.
- Pkp2 indirectly activates Yap1/Wwtr1.
- Pcdh15 binds Cdh23.
- Cdh23 binds Ush1c/Ush1g.
- Ush1c/Ush1g binds Myo1h group (Myo1h, Myo1c, Myo1d, Myo1a, Myo1b, Myo1f, Myo1g, Myo1e, 121442183 [MYO1], 121443309 [MYO7A], 121458868 [MYO7A]).
- Cdh23 binds Pcdh15.
- Pcdh15 binds the complex of Lhfpl5 group (Lhfpl5, Lhfpl4, Lhfpl6, Lhfpl2, Lhfpl3, 121434808 [LHFPL], 121441155 [LHFPL], 121444037 [LHFPL]) + Tmie + Tmc8 group (Tmc8, Tmc6, Tmc4, Tmc3, Tmc1, Tmc5, Tmc7, Tmc2) + Cib2/121443398 [CIB2].
- Wnt16 group activates the complex of Lrp6/Lrp5 + Fzd9 group.
- The complex of Lrp6/Lrp5 + Fzd9 group indirectly activates Ctnnb1.
- Ctnnb1 activates the complex of Lef1 group + Crebbp/121461086 [EP300].
- The complex of 121441887 [DSG4] group (121441887 [DSG4], 121453648 [DSG4], 121441877 [DSG1], 121453552 [DSG1], 121441845 [DSG2], 121453587 [DSG2], 121441846 [DSG3], 121453650 [DSG3]) + 121441886 [DSC1] group (121441886 [DSC1], 121453503 [DSC1], 121441874 [DSC2], 121453498 [DSC2], 121441878 [DSC3], 121453577 [DSC3]) binds the complex of Pkp3/Pkp1/Pkp2 + Dsp + Jup.
- The complex of 121441887 [DSG4] group + 121441886 [DSC1] group indirectly activates Gja1 and Scn3b group (Scn3b, Scn1b, Scn2b, Scn4b, Scn5a).
- The complex of Pkp3/Pkp1/Pkp2 + Dsp + Jup binds Krt20 group (Krt20, Krt36, Krt32, Krt35, Krt17, Krt14, Krt10, Krt16, Krt15, Krt13, Krt12, Krt27, Krt25, Krt26, Krt24, Krt40, Krt39, Krt19, Krt23, Krt9, Krt18, Krt84, Krt82, Krt5, Krt8, Krt7, Krt71, Krt78, Krt1, Krt2, Krt79, Krt80, Krt77, Des, Vim, 121432671 [KRT1], 121442385 [KRT1], 121442394 [KRT1], 121442403 [KRT1], 121442409 [KRT1], 121442412 [KRT1], 121442433 [KRT1], 121453294 [KRT1], 121444152 [KRT2], 121444154 [KRT2], 121444156 [KRT2], 121444176 [KRT2], 121444186 [KRT2], 121444222 [KRT2], 121444223 [KRT2], 121444224 [KRT2], 121444227 [KRT2], 121444228 [KRT2], 121444229 [KRT2], 121444230 [KRT2], 121444234 [KRT2], 121451794 [KRT2]).
- Jup inhibits Ctnnb1.
- Dchs2/Dchs1 binds Fat4.
- Fat4 binds Amotl1/Amotl2, the complex of Mpdz + Pals1 and Atn1/121441733 [RERE]/121447913 [RERE].
- Celsr3/Celsr2/Celsr1 binds the complex of Celsr3/Celsr2/Celsr1 + Vangl1/Vangl2.
- Fat1/Fat3/Fat2 binds Atn1/121441733 [RERE]/121447913 [RERE], Abi2 group (Abi2, Nckap1, Nckap1l, Cyfip1, Cyfip2, Brk1, Wasf1) and Evl/Enah/Vasp.
- Vangl1/Vangl2 activates Prickle2 group (Prickle2, Prickle3, Prickle4, Prickle1, 121442647 [PRICKLE]).
- Wnt5b group (Wnt5b, Wnt5a, 121450881 [WNT11], 121459039 [WNT11]) activates the complex of Celsr3/Celsr2/Celsr1 + Fzd9 group.
- The complex of Celsr3/Celsr2/Celsr1 + Fzd9 group activates the complex of Dvl2 group + Ankrd6.
- The complex of Dvl2 group + Ankrd6 activates Daam2/Daam1.
- The complex of Dvl2 group + Ankrd6 indirectly activates Rac1 group.
- Daam2/Daam1 dissociates from Rhoa/121439342 [RHOA].
- Rhoa/121439342 [RHOA] indirectly activates Mapk10/Mapk8/Mapk9.
- Rac1 group indirectly activates Mapk10/Mapk8/Mapk9.

Genes:
- Wnt2b (121437971): protein Wnt-2b [K00182]
- Wnt2 (121463415): protein Wnt-2 [K00182]
- Wnt3 (121436221): proto-oncogene Wnt-3 [K00312]
- Wnt3a (121457172): protein Wnt-3a [K00312]
- Wnt4 (121448785): protein Wnt-4 [K00408]
- Wnt5b (121435324): protein Wnt-5b [K00444]
- Wnt5a (121455289): protein Wnt-5a isoform X1 [K00444]
- Wnt6 (121447393): protein Wnt-6 isoform X1 [K00445]
- Wnt7b (121461270): protein Wnt-7b isoform X1 [K00572]
- Wnt7a (121465932): protein Wnt-7a isoform X1 [K00572]
- 121442954: protein Wnt-8a-like [K00714]
- 121453656: protein Wnt-8a [K00714]
- Wnt8b (121454090): protein Wnt-8b [K00714]
- Wnt9b (121436027): protein Wnt-9b [K01064]
- Wnt9a (121456099): protein Wnt-9a [K01064]
- Wnt10b (121441477): protein Wnt-10b [K01357]
- Wnt10a (121447471): protein Wnt-10a [K01357]
- 121450881: protein Wnt-11 isoform X1 [K01384]
- 121459039: protein Wnt-11 isoform X1 [K01384]
- Wnt16 (121463445): protein Wnt-16 [K01558]
- 121443013: adenomatous polyposis coli protein-like isoform X1 [K02085]
- 121453526: adenomatous polyposis coli protein isoform X1 [K02085]
- Apc2 (121459412): adenomatous polyposis coli protein 2 isoform X1 [K02085]
- Ctnnb1 (121464283): catenin beta-1 [K02105]
- Axin1 (121463835): axin-1 isoform X1 [K02157]
- Fzd2 (121436322): frizzled-2 [K02235]
- Fzd3 (121458839): frizzled-3 isoform X1 [K02329]
- 121443553: segment polarity protein dishevelled homolog DVL-1 isoform X1 [K02353]
- 121448306: segment polarity protein dishevelled homolog DVL-1 isoform X1 [K02353]
- Dvl2 (121456540): segment polarity protein dishevelled homolog DVL-2 [K02353]
- Dvl3 (121464917): segment polarity protein dishevelled homolog DVL-3 isoform X1 [K02353]
- Fzd4 (121446844): frizzled-4 [K02354]
- Fzd5 (121433430): frizzled-5 [K02375]
- Fzd8 (121447041): frizzled-8 [K02375]
- Fzd6 (121437706): frizzled-6 [K02376]
- 121434768: frizzled-1 [K02432]
- 121445141: frizzled-7 [K02432]
- 121458637: frizzled-7 [K02432]
- 121458999: frizzled-1 [K02432]
- Nfkb1 (121450269): nuclear factor NF-kappa-B p105 subunit isoform X1 [K02580]
- Tcf7 (121456269): transcription factor 7 isoform X1 [K02620]
- Hras (121458090): GTPase HRas [K02833]
- Fzd9 (121446230): frizzled-9 [K02842]
- Fzd10 (121446467): frizzled-10 [K02842]
- Lrp6 (121433838): low-density lipoprotein receptor-related protein 6 [K03068]
- Lrp5 (121454187): low-density lipoprotein receptor-related protein 5 isoform X1 [K03068]
- Gsk3b (121461919): glycogen synthase kinase-3 beta isoform X1 [K03083; EC 2.7.11.26]
- Wnt1 (121441513): proto-oncogene Wnt-1 [K03209]
- Egfr (121459895): epidermal growth factor receptor isoform X1 [K04361; EC 2.7.10.1]
- Fgfr1 (121462200): fibroblast growth factor receptor 1 isoform X1 [K04362; EC 2.7.10.1]
- Pdgfra (121460639): platelet-derived growth factor receptor alpha [K04363; EC 2.7.10.1]
- Raf1 (121443425): RAF proto-oncogene serine/threonine-protein kinase isoform X1 [K04366; EC 2.7.11.1]
- Map2k1 (121466018): dual specificity mitogen-activated protein kinase kinase 1 [K04368; EC 2.7.12.2]
- Map2k2 (121459389): dual specificity mitogen-activated protein kinase kinase 2 [K04369; EC 2.7.12.2]
- Mapk3 (121458143): mitogen-activated protein kinase 3 [K04371; EC 2.7.11.24]
- Mapk1 (121464725): mitogen-activated protein kinase 1 [K04371; EC 2.7.11.24]
- Axin2 (121436256): axin-2 isoform X1 [K04385]
- Rac1 (121464919): ras-related C3 botulinum toxin substrate 1 [K04392]
- Cdc42 (121448012): cell division control protein 42 homolog isoform X1 [K04393]
- Stk3 (121437693): serine/threonine kinase 3 [K04412]
- Taok3 (121445260): thousand and one amino acid protein kinase [K04429; EC 2.7.11.1]
- Taok1 (121456327): thousand and one amino acid protein kinase [K04429; EC 2.7.11.1]
- Taok2 (121457482): thousand and one amino acid protein kinase [K04429; EC 2.7.11.1]
- Map2k3 (121456403): dual specificity mitogen-activated protein kinase kinase 3 [K04432; EC 2.7.12.2]
- Mapk10 (121440925): mitogen-activated protein kinase 10 isoform X1 [K04440; EC 2.7.11.24]
- Mapk8 (121455025): mitogen-activated protein kinase 8 isoform X1 [K04440; EC 2.7.11.24]
- Mapk9 (121456117): mitogen-activated protein kinase 9 isoform X1 [K04440; EC 2.7.11.24]
- Mapk14 (121435212): mitogen-activated protein kinase 14 isoform X1 [K04441; EC 2.7.11.24]
- Mapk13 (121435574): mitogen-activated protein kinase 13 [K04441; EC 2.7.11.24]
- Mapk12 (121461212): mitogen-activated protein kinase 12 isoform X1 [K04441; EC 2.7.11.24]
- Mapk11 (121461365): mitogen-activated protein kinase 11 isoform X1 [K04441; EC 2.7.11.24]
- Chuk (121454691): inhibitor of nuclear factor kappa-B kinase subunit alpha isoform X1 [K04467; EC 2.7.11.10]
- Tcf7l1 (121437942): transcription factor 7-like 1 isoform X1 [K04490]
- Tcf7l2 (121453859): transcription factor 7-like 2 isoform X1 [K04491]
- Lef1 (121450203): lymphoid enhancer-binding factor 1 isoform X1 [K04492]
- 121461086: histone acetyltransferase p300 [K04498; EC 2.3.1.48]
- Crebbp (121463856): CREB-binding protein isoform X1 [K04498; EC 2.3.1.48]
- Psen1 (121452267): presenilin-1 [K04505; EC 3.4.23.-]
- Vangl1 (121438029): vang-like [K04510]
- Vangl2 (121441974): vang-like [K04510]
- Prickle2 (121433914): prickle [K04511]
- 121442647: prickle [K04511]
- Prickle3 (121444356): prickle [K04511]
- Prickle4 (121450895): prickle [K04511]
- Prickle1 (121461317): prickle [K04511]
- Daam2 (121450533): disheveled-associated activator of morphogenesis 2 isoform X1 [K04512]
- Daam1 (121452218): disheveled-associated activator of morphogenesis 1 isoform X1 [K04512]
- 121439342: transforming protein RhoA-like isoform X1 [K04513]
- Rhoa (121464173): transforming protein RhoA [K04513]
- 121443343: Rho-associated protein kinase 1 [K04514; EC 2.7.11.39]
- 121453250: Rho-associated protein kinase 1 [K04514; EC 2.7.11.39]
- Psen2 (121435835): presenilin 2 [K04522; EC 3.4.23.-]
- Celsr1 (121461264): cadherin EGF LAG seven-pass G-type receptor 1 isoform X1 [K04600]
- Celsr2 (121455621): cadherin EGF LAG seven-pass G-type receptor 2 [K04601]
- Celsr3 (121464149): cadherin EGF LAG seven-pass G-type receptor 3 isoform X1 [K04602]
- Nfkbia (121452602): NF-kappa-B inhibitor alpha [K04734]
- Rela (121454688): transcription factor p65 isoform X1 [K04735]
- Scn5a (121464194): voltage-gated sodium channel type V alpha [K04838]
- Scn1b (121449578): voltage-gated sodium channel type I beta [K04845]
- Scn2b (121438261): voltage-gated sodium channel type II beta [K04846]
- Scn3b (121451465): voltage-gated sodium channel type III beta [K04847]
- Scn4b (121438355): voltage-gated sodium channel type IV beta [K04848]
- 121442379: receptor tyrosine-protein kinase erbB-2 isoform X1 [K05083; EC 2.7.10.1]
- 121456320: receptor tyrosine-protein kinase erbB-2 isoform X1 [K05083; EC 2.7.10.1]
- Igf1r (121453621): insulin-like growth factor 1 receptor isoform X1 [K05087; EC 2.7.10.1]
- Pdgfrb (121440622): platelet-derived growth factor receptor beta isoform X1 [K05089; EC 2.7.10.1]
- 121445248: platelet-derived growth factor receptor beta isoform X1 [K05089; EC 2.7.10.1]
- Flt4 (121456416): FMS-like tyrosine kinase 4 [K05097; EC 2.7.10.1]
- Kdr (121460877): vascular endothelial growth factor receptor 2 isoform X1 [K05098; EC 2.7.10.1]
- Met (121463319): hepatocyte growth factor receptor [K05099; EC 2.7.10.1]
- Ryk (121464421): RYK receptor-like tyrosine kinase [K05128; EC 2.7.10.1]
- Gabra3 (121440242): gamma-aminobutyric acid receptor subunit alpha [K05175]
- 121440443: gamma-aminobutyric acid receptor subunit alpha [K05175]
- Gabra5 (121450531): gamma-aminobutyric acid receptor subunit alpha [K05175]
- Gabra4 (121460724): gamma-aminobutyric acid receptor subunit alpha [K05175]
- Gabra2 (121460835): gamma-aminobutyric acid receptor subunit alpha [K05175]
- Gabra1 (121463719): gamma-aminobutyric acid receptor subunit alpha [K05175]
- Gabra6 (121463907): gamma-aminobutyric acid receptor subunit alpha [K05175]
- Gabrb3 (121446877): gamma-aminobutyric acid receptor subunit beta [K05181]
- Gabrb1 (121460692): gamma-aminobutyric acid receptor subunit beta [K05181]
- Gabrb2 (121463664): gamma-aminobutyric acid receptor subunit beta [K05181]
- 121440235: gamma-aminobutyric acid receptor subunit epsilon-like [K05185]
- 121440466: LOW QUALITY PROTEIN: gamma-aminobutyric acid receptor subunit epsilon-like [K05185]
- Gabrg3 (121446436): gamma-aminobutyric acid receptor subunit gamma [K05186]
- Gabrg1 (121460779): gamma-aminobutyric acid receptor subunit gamma [K05186]
- Gabrg2 (121463752): gamma-aminobutyric acid receptor subunit gamma [K05186]
- Gabrp (121464026): gamma-aminobutyric acid receptor subunit pi [K05189]
- 121458405: gamma-aminobutyric acid receptor subunit rho-1 [K05190]
- Atn1 (121434794): atrophin-1 (dentatorubral-pallidoluysian atrophy protein) [K05626]
- 121441733: arginine-glutamic acid dipeptide repeats protein isoform X1 [K05628]
- 121447913: arginine-glutamic acid dipeptide repeats protein isoform X1 [K05628]
- Cdh1 (121447012): cadherin-1 [K05689]
- Ctnnd1 (121439253): catenin (cadherin-associated protein), delta 1 [K05690]
- 121442927: catenin alpha-1 [K05691]
- Ctnna3 (121450382): catenin alpha-3 [K05691]
- 121453178: catenin alpha-1 [K05691]
- Ctnna2 (121466212): catenin alpha-2 isoform X1 [K05691]
- 121432295: actin, cytoplasmic 1-like [K05692]
- 121444092: actin, cytoplasmic 2 [K05692]
- 121444606: actin, cytoplasmic 2 [K05692]
- 121445957: actin, cytoplasmic 1 [K05692]
- 121464249: actin, cytoplasmic 1-like [K05692]
- 121464845: actin, cytoplasmic 1 [K05692]
- 121465257: actin, cytoplasmic 2-like [K05692]
- Actn4 (121450140): alpha-actinin-4 isoform X1 [K05699]
- Actn1 (121452203): alpha-actinin-1 isoform X1 [K05699]
- Vcl (121438647): vinculin isoform X1 [K05700]
- Tjp1 (121449634): tight junction protein 1 [K05701]
- Afdn (121466553): afadin [K05702]
- Ptk2 (121461246): focal adhesion kinase 1 isoform X1 [K05725; EC 2.7.10.2]
- Vav3 (121450228): guanine nucleotide exchange factor VAV3 isoform X1 [K05730]
- Vav1 (121459399): proto-oncogene vav [K05730]
- Vav2 (121462677): guanine nucleotide exchange factor VAV2 isoform X1 [K05730]
- Arhgap35 (121450220): rho GTPase-activating protein 35 [K05732]
- Enah (121435919): enabled [K05746]
- Cyfip1 (121452144): cytoplasmic FMR1 interacting protein [K05749]
- Cyfip2 (121463622): cytoplasmic FMR1 interacting protein [K05749]
- Nckap1 (121439356): NCK-associated protein 1 [K05750]
- Nckap1l (121459449): NCK-associated protein 1 [K05750]
- Abi2 (121452950): abl interactor 2 [K05751]
- Brk1 (121465722): chromosome 3 open reading frame 10 [K05752]
- Wasf1 (121449617): wiskott-Aldrich syndrome protein family member 1 isoform X1 [K05753]
- Arpc5 (121455432): actin-related protein 2/3 complex subunit 5 [K05754]
- Arpc5l (121463173): actin-related protein 2/3 complex subunit 5-like protein [K05754]
- Arpc4 (121433088): actin-related protein 2/3 complex subunit 4 [K05755]
- Arpc3 (121446239): actin-related protein 2/3 complex subunit 3 [K05756]
- Arpc1b (121464770): actin-related protein 2/3 complex subunit 1B [K05757]
- Arpc1a (121465138): actin-related protein 2/3 complex subunit 1A [K05757]
- Arpc2 (121447106): actin-related protein 2/3 complex subunit 2 [K05758]
- Ptk2b (121455807): focal adhesion kinase 2 [K05871; EC 2.7.10.2]
- Pals1 (121452254): MAGUK p55 subfamily member 5 isoform X1 [K06091]
- Mpdz (121448026): multiple PDZ domain protein [K06095]
- Amotl1 (121451468): angiomotin like [K06104]
- Amotl2 (121464408): angiomotin like [K06104]
- Psenen (121449401): presenilin enhancer 2 [K06170]
- Ncstn (121441990): nicastrin [K06171]
- 121437923: gamma-secretase subunit APH-1A-like [K06172]
- Ppp1cb (121432896): serine/threonine-protein phosphatase PP1-beta catalytic subunit [K06269; EC 3.1.3.16]
- Ppp1cc (121446369): serine/threonine-protein phosphatase PP1-gamma catalytic subunit [K06269; EC 3.1.3.16]
- Ppp1ca (121454539): serine/threonine-protein phosphatase PP1-alpha catalytic subunit [K06269; EC 3.1.3.16]
- Vasp (121450139): vasodilator-stimulated phosphoprotein isoform X1 [K06274]
- Cdh5 (121447535): cadherin-5 [K06533]
- 121444564: 14-3-3 protein epsilon [K06630]
- Ywhae (121456736): 14-3-3 protein epsilon isoform X1 [K06630]
- Mob1a (121438825): MOB kinase activator 1 [K06685]
- Mob1b (121460794): MOB kinase activator 1 [K06685]
- Adam10 (121466052): disintegrin and metalloproteinase domain-containing protein 10 [K06704; EC 3.4.24.81]
- 121443161: cadherin-2 [K06736]
- 121453363: cadherin-2 [K06736]
- Cdh3 (121447260): cadherin-3 isoform X1 [K06796]
- Cdh4 (121440838): cadherin-4 isoform X1 [K06797]
- Cdh6 (121433632): cadherin-6 isoform X1 [K06798]
- Cdh7 (121446303): cadherin-7 isoform X1 [K06799]
- Cdh8 (121446826): cadherin-8 isoform X1 [K06800]
- Cdh9 (121433720): cadherin-9 isoform X1 [K06801]
- Cdh10 (121433673): cadherin-10 [K06802]
- Cdh11 (121447096): cadherin-11 [K06803]
- Cdh12 (121433659): cadherin-12 isoform X1 [K06804]
- Cdh18 (121433684): cadherin-18 isoform X1 [K06805]
- Cdh19 (121446257): cadherin-19 isoform X1 [K06806]
- Cdh20 (121446384): cadherin-20 [K06807]
- Cdh13 (121447470): cadherin-13 [K06808]
- Cdh15 (121447302): cadherin-15 [K06809]
- Cdh16 (121447324): cadherin-16 [K06810]
- Cdh17 (121451663): cadherin-17 [K06811]
- Cdh22 (121460459): cadherin-22 [K06812]
- Cdh23 (121450486): cadherin-23 isoform X1 [K06813]
- Cdh24 (121434985): cadherin-24 [K06814]
- Ikbkb (121462326): inhibitor of nuclear factor kappa-B kinase subunit beta [K07209; EC 2.7.11.10]
- 121437198: inhibitor of nuclear factor kappa-B kinase subunit gamma [K07210]
- 121440264: inhibitor of nuclear factor kappa-B kinase subunit gamma [K07210]
- Gja1 (121449597): gap junction alpha-1 protein [K07372]
- 121441877: desmoglein-1-alpha-like [K07596]
- 121453552: desmoglein-1-alpha-like [K07596]
- 121441845: desmoglein-2-like [K07597]
- 121453587: desmoglein-2-like [K07597]
- 121441846: desmoglein-3-like [K07598]
- 121453650: desmoglein-3 isoform X1 [K07598]
- 121441887: desmoglein-4 [K07599]
- 121453648: desmoglein-4 [K07599]
- 121441886: desmocollin-1-like [K07600]
- 121453503: desmocollin-1 [K07600]
- 121441874: desmocollin-2 isoform X1 [K07601]
- 121453498: desmocollin-2-like isoform X1 [K07601]
- 121441878: desmocollin-3-like [K07602]
- 121453577: desmocollin-3 [K07602]
- 121432671: keratin, type I cytoskeletal 18-like [K07604]
- Krt20 (121442293): keratin, type I cytoskeletal 20 [K07604]
- Krt36 (121442325): keratin, type I cuticular Ha6 [K07604]
- Krt32 (121442326): keratin, type I cuticular Ha2 [K07604]
- Krt35 (121442327): keratin, type I cuticular Ha5 [K07604]
- Krt17 (121442377): keratin, type I cytoskeletal 17 isoform X1 [K07604]
- Krt14 (121442383): keratin, type I cytoskeletal 14 isoform X1 [K07604]
- Krt10 (121442384): keratin, type I cytoskeletal 10 [K07604]
- 121442385: keratin, type I cytoskeletal 42 isoform X1 [K07604]
- Krt16 (121442386): keratin, type I cytoskeletal 16 isoform X1 [K07604]
- 121442394: keratin, type I cuticular Ha1 [K07604]
- Krt15 (121442397): keratin, type I cytoskeletal 15 [K07604]
- Krt13 (121442398): keratin, type I cytoskeletal 13 [K07604]
- 121442403: keratin, type I cuticular Ha4 [K07604]
- 121442409: keratin, type I cuticular Ha3-II [K07604]
- 121442412: keratin, type I cuticular Ha3-I [K07604]
- Krt12 (121442422): keratin, type I cytoskeletal 12 [K07604]
- Krt27 (121442426): keratin, type I cytoskeletal 27 [K07604]
- 121442433: keratin, type I cytoskeletal 28 [K07604]
- Krt25 (121442436): keratin, type I cytoskeletal 25 [K07604]
- Krt26 (121442438): keratin, type I cytoskeletal 26 [K07604]
- Krt24 (121442448): keratin, type I cytoskeletal 24 [K07604]
- Krt40 (121442454): keratin, type I cytoskeletal 40 isoform X1 [K07604]
- Krt39 (121442455): keratin, type I cytoskeletal 39 [K07604]
- Krt19 (121442456): keratin, type I cytoskeletal 19 [K07604]
- Krt23 (121442475): keratin, type I cytoskeletal 23 [K07604]
- Krt9 (121442494): keratin, type I cytoskeletal 9 [K07604]
- Krt18 (121444237): keratin, type I cytoskeletal 18 [K07604]
- 121453294: LOW QUALITY PROTEIN: keratin, type I cytoskeletal 18-like [K07604]
- Krt84 (121444151): keratin, type II cuticular Hb4 [K07605]
- 121444152: keratin, type II cytoskeletal 5-like [K07605]
- 121444154: keratin, type II cytoskeletal 75 [K07605]
- Krt82 (121444155): keratin, type II cuticular Hb2 [K07605]
- 121444156: keratin, type II cuticular Hb5 [K07605]
- Krt5 (121444165): keratin, type II cytoskeletal 5 isoform X1 [K07605]
- Krt8 (121444173): keratin, type II cytoskeletal 8 [K07605]
- 121444176: keratin, type II cytoskeletal 6A isoform X1 [K07605]
- Krt7 (121444178): keratin, type II cytoskeletal 7 isoform X1 [K07605]
- Krt71 (121444180): keratin, type II cytoskeletal 71 [K07605]
- Krt78 (121444185): keratin, type II cytoskeletal 78 [K07605]
- 121444186: LOW QUALITY PROTEIN: keratin, type II cytoskeletal 3-like [K07605]
- Krt1 (121444221): keratin, type II cytoskeletal 1 [K07605]
- 121444222: keratin, type II cytoskeletal 73 [K07605]
- 121444223: keratin, type II cytoskeletal 2 oral-like isoform X1 [K07605]
- 121444224: keratin, type II cytoskeletal 72 isoform X1 [K07605]
- Krt2 (121444225): keratin, type II cytoskeletal 2 epidermal [K07605]
- 121444227: keratin, type II cuticular Hb1 [K07605]
- 121444228: keratin, type II cuticular Hb6 [K07605]
- 121444229: keratin, type II cuticular Hb1-like [K07605]
- 121444230: keratin, type II cytoskeletal 4 [K07605]
- Krt79 (121444231): keratin, type II cytoskeletal 79 [K07605]
- 121444234: keratin, type II cuticular 87 [K07605]
- Krt80 (121444243): keratin, type II cytoskeletal 80 [K07605]
- Krt77 (121444244): keratin, type II cytoskeletal 1b [K07605]
- 121451794: keratin, type II cytoskeletal 8-like [K07605]
- Vim (121432726): vimentin [K07606]
- Des (121447214): desmin [K07610]
- Kras (121466497): GTPase KRas isoform X1 [K07827]
- Nras (121437938): GTPase NRas [K07828]
- Rras (121456962): ras-related protein R-Ras isoform X1 [K07829]
- Rras2 (121457996): ras-related protein R-Ras2 [K07830]
- Mras (121464286): ras-related protein M-Ras isoform X1 [K07831]
- Rac2 (121461239): ras-related C3 botulinum toxin substrate 2 [K07860]
- 121444055: Ras-related C3 botulinum toxin substrate 3 [K07861]
- 121444624: Ras-related C3 botulinum toxin substrate 3 [K07861]
- Lats2 (121434963): serine/threonine-protein kinase LATS1/2 [K08791; EC 2.7.11.1]
- Lats1 (121466292): serine/threonine-protein kinase LATS1/2 [K08791; EC 2.7.11.1]
- Csnk1a1 (121440580): casein kinase I isoform X1 [K08957; EC 2.7.11.1]
- 121445287: casein kinase I isoform X1 [K08957; EC 2.7.11.1]
- Tead3 (121435715): transcriptional enhancer factor TEF-5 [K09448]
- Tead4 (121440300): transcriptional enhancer factor TEF-3 isoform X1 [K09448]
- Tead2 (121446166): transcriptional enhancer factor TEF-4 [K09448]
- Tead1 (121457483): transcriptional enhancer factor TEF-1 isoform X1 [K09448]
- Jup (121442411): junction plakoglobin isoform X1 [K10056]
- 121442183: unconventional myosin-Ib isoform X1 [K10356]
- Myo1h (121446180): unconventional myosin-Ih [K10356]
- Myo1c (121456311): unconventional myosin-Ic isoform X1 [K10356]
- Myo1d (121456979): unconventional myosin-Id [K10356]
- Myo1a (121457927): unconventional myosin-Ia [K10356]
- Myo1b (121458768): unconventional myosin-Ib isoform X1 [K10356]
- Myo1f (121459437): unconventional myosin-If [K10356]
- Myo1g (121459491): unconventional myosin-Ig [K10356]
- Myo1e (121466083): unconventional myosin-Ie [K10356]
- 121443309: unconventional myosin-VIIa-like isoform X1 [K10359]
- 121458868: unconventional myosin-VIIa isoform X1 [K10359]
- Fmn1 (121465617): formin 1 [K10367]
- Dsp (121434153): desmoplakin isoform X1 [K10381]
- Pkp1 (121446472): plakophilin 1 [K10387]
- Pkp2 (121464943): plakophilin-2 [K12642]
- Erbin (121455864): erbb2-interacting protein [K12796]
- 121442323: protein phosphatase 1 regulatory subunit 1B isoform X1 [K15494]
- 121456970: protein phosphatase 1 regulatory subunit 1B isoform X1 [K15494]
- Ywhaq (121432459): 14-3-3 protein theta [K16197]
- Ywhaz (121437597): 14-3-3 protein zeta/delta [K16197]
- 121438922: 14-3-3 protein theta [K16197]
- Ywhab (121460144): 14-3-3 protein beta/alpha [K16197]
- 121436550: 14-3-3 protein eta [K16198]
- Ywhag (121445950): 14-3-3 protein gamma [K16198]
- 121459740: 14-3-3 protein eta [K16198]
- 121442945: LOW QUALITY PROTEIN: protocadherin alpha-2-like [K16493]
- 121442946: protocadherin alpha-3-like [K16493]
- 121442948: protocadherin alpha-10 [K16493]
- 121442981: protocadherin alpha-C2 isoform X1 [K16493]
- 121442983: LOW QUALITY PROTEIN: protocadherin alpha-C1-like [K16493]
- 121453417: protocadherin alpha-C2 isoform X1 [K16493]
- 121453424: LOW QUALITY PROTEIN: protocadherin alpha-C1-like [K16493]
- 121453532: protocadherin alpha-10-like [K16493]
- 121453533: protocadherin alpha-2-like [K16493]
- 121442929: protocadherin beta-1 [K16494]
- 121442959: LOW QUALITY PROTEIN: protocadherin beta-18-like [K16494]
- 121442984: protocadherin beta-3-like [K16494]
- 121442985: protocadherin beta-8-like [K16494]
- 121442986: protocadherin beta-11-like [K16494]
- 121442987: protocadherin beta-16-like [K16494]
- 121442988: protocadherin beta-6-like [K16494]
- 121442989: protocadherin beta-14-like [K16494]
- 121442990: protocadherin beta-4-like [K16494]
- 121442991: protocadherin beta-14-like [K16494]
- 121442992: protocadherin beta-4-like isoform X1 [K16494]
- 121442994: protocadherin beta-8-like [K16494]
- 121442995: protocadherin beta-6-like isoform X1 [K16494]
- 121442996: protocadherin beta-4-like [K16494]
- 121442997: protocadherin beta-6-like [K16494]
- 121442998: protocadherin beta-15-like [K16494]
- 121442999: protocadherin beta-18-like [K16494]
- 121443000: protocadherin beta-7-like [K16494]
- 121443001: protocadherin beta-8 [K16494]
- 121443021: protocadherin beta-6-like [K16494]
- 121443030: protocadherin beta-2-like [K16494]
- 121453422: protocadherin beta-1 [K16494]
- 121453425: protocadherin beta-13-like [K16494]
- 121453426: protocadherin beta-11-like [K16494]
- 121453427: protocadherin beta-16-like [K16494]
- 121453429: protocadherin beta-6-like [K16494]
- 121453430: protocadherin beta-14-like [K16494]
- 121453431: protocadherin beta-2-like [K16494]
- 121453432: protocadherin beta-3-like [K16494]
- 121453433: protocadherin beta-4-like [K16494]
- 121453434: protocadherin beta-8-like [K16494]
- 121453435: protocadherin beta-14 [K16494]
- 121453436: protocadherin beta-6-like isoform X1 [K16494]
- 121453437: protocadherin beta-15-like [K16494]
- 121453438: protocadherin beta-18-like [K16494]
- 121453440: protocadherin beta-6-like [K16494]
- 121453441: protocadherin beta-7-like [K16494]
- 121453442: protocadherin beta-6-like [K16494]
- 121453443: protocadherin beta-4-like [K16494]
- 121453531: LOW QUALITY PROTEIN: protocadherin beta-18-like [K16494]
- 121442930: protocadherin gamma-A10-like [K16495]
- 121442931: protocadherin gamma-A12-like [K16495]
- 121442932: protocadherin gamma-A11-like [K16495]
- 121442961: protocadherin gamma-A2-like [K16495]
- 121442963: protocadherin gamma-A4-like [K16495]
- 121442965: protocadherin gamma-A5-like [K16495]
- 121442966: protocadherin gamma-A6-like [K16495]
- 121442967: protocadherin gamma-A7-like [K16495]
- 121442970: protocadherin gamma-A8-like [K16495]
- 121442972: protocadherin gamma-A9-like [K16495]
- 121443018: protocadherin gamma-A1-like [K16495]
- 121443040: LOW QUALITY PROTEIN: protocadherin gamma-A3-like [K16495]
- 121453423: LOW QUALITY PROTEIN: protocadherin gamma-A3-like [K16495]
- 121442949: protocadherin gamma-B7-like [K16496]
- 121442950: protocadherin gamma-B1-like [K16496]
- 121442962: protocadherin gamma-B1-like [K16496]
- 121442964: protocadherin gamma-B2-like [K16496]
- 121442969: protocadherin gamma-B4-like [K16496]
- 121442971: protocadherin gamma-B5-like [K16496]
- 121442973: protocadherin gamma-B6-like [K16496]
- 121453419: protocadherin gamma-C4 isoform X1 [K16497]
- 121440456: protocadherin-11 X-linked isoform X1 [K16498]
- Pcdh1 (121453172): protocadherin-1 isoform X1 [K16498]
- Pcdh7 (121460908): protocadherin-7 isoform X1 [K16498]
- Pcdh9 (121461748): protocadherin-9 isoform X1 [K16498]
- Pcdh20 (121461783): protocadherin-20 [K16498]
- 121436870: protocadherin-19 isoform X1 [K16499, K28837]
- 121437173: protocadherin-19-like isoform X1 [K16499, K28837]
- 121445338: protocadherin-12 [K16499]
- Pcdh18 (121452681): protocadherin-18 isoform X1 [K16499]
- Pcdh10 (121452699): protocadherin-10 isoform X1 [K16499, K28836]
- Pcdh12 (121453514): protocadherin-12 [K16499]
- Pcdh17 (121456599): protocadherin-17 isoform X1 [K16499]
- Pcdh8 (121462914): protocadherin-8 isoform X1 [K16499, K28835]
- Pcdh15 (121450481): protocadherin-15 [K16500]
- Fat1 (121433762): protocadherin Fat 1 isoform X1 [K16506]
- Fat3 (121451301): protocadherin Fat 3 [K16506]
- Fat2 (121456748): protocadherin Fat 2 [K16506, K28839]
- Dchs2 (121452707): protocadherin-23 [K16507]
- Dchs1 (121457526): protocadherin-16 [K16507]
- Fat4 (121452855): protocadherin Fat 4 isoform X1 [K16669]
- Ajuba (121435139): LIM domain-containing protein [K16682]
- Wtip (121449539): LIM domain-containing protein [K16682]
- Limd1 (121464423): LIM domain-containing protein [K16682]
- 121436439: merlin isoform X1 [K16684]
- Wwc1 (121463714): protein KIBRA [K16685]
- Sav1 (121452387): scaffold protein salvador [K16686]
- Yap1 (121451552): transcriptional coactivator YAP1 [K16687]
- Wwtr1 (121452860): WW domain-containing transcription regulator protein 1 [K16820]
- Actr2 (121459418): actin-related protein 2 isoform X1 [K17260]
- 121432519: Rho-associated protein kinase 2 [K17388; EC 2.7.11.39]
- 121438936: Rho-associated protein kinase 2 [K17388; EC 2.7.11.39]
- Actr3b (121439980): actin-related protein 3B isoform X1 [K18584]
- Actr3 (121446270): actin-related protein 3 [K18584]
- Shoc2 (121454303): leucine-rich repeat protein SHOC2 [K19613]
- Ankrd6 (121458266): ankyrin repeat domain-containing protein 6 [K21435]
- Ush1c (121435356): harmonin [K21877]
- Ush1g (121436324): Usher syndrome type-1G protein [K21878]
- Tmc8 (121436245): transmembrane channel-like protein [K21988]
- Tmc6 (121436272): transmembrane channel-like protein [K21988]
- Tmc4 (121450163): transmembrane channel-like protein [K21988]
- Tmc3 (121452373): transmembrane channel-like protein [K21988]
- Tmc1 (121454714): transmembrane channel-like protein [K21988]
- Tmc5 (121457742): transmembrane channel-like protein [K21988]
- Tmc7 (121458113): transmembrane channel-like protein [K21988]
- Tmc2 (121460488): transmembrane channel-like protein [K21988]
- Cdh26 (121440818): cadherin-like protein 26 isoform X1 [K22658]
- Lima1 (121441379): LIM domain and actin-binding protein 1 [K23026]
- Evl (121434272): Ena/VASP-like protein [K23487]
- Ctnnd2 (121433571): catenin delta-2 [K23491]
- Cib2 (121438313): calcium and integrin-binding family member 2 [K23837]
- 121443398: calcium and integrin-binding family member 2 [K23837]
- 121434808: LHFPL tetraspan subfamily member protein [K23893]
- Lhfpl5 (121435555): LHFPL tetraspan subfamily member protein [K23893]
- Lhfpl4 (121438663): LHFPL tetraspan subfamily member protein [K23893]
- 121441155: LHFPL tetraspan subfamily member protein [K23893]
- 121444037: LHFPL tetraspan subfamily member protein [K23893]
- Lhfpl6 (121453002): LHFPL tetraspan subfamily member protein [K23893]
- Lhfpl2 (121455890): LHFPL tetraspan subfamily member protein [K23893]
- Lhfpl3 (121459120): LHFPL tetraspan subfamily member protein [K23893]
- Tmie (121464442): transmembrane inner ear expressed protein [K23907]
- Pkp3 (121457607): plakophilin 3 [K28841]
